Pentose phosphate pathway in Photobacterium ganghwense DSM 22954
Subsystem of EMBL GEMs Photobacterium ganghwense DSM 22954, a genome-scale metabolic model of Photobacterium ganghwense DSM 22954. It holds 11 reactions and 11 genes.
The model file names no subsystems; reactions are grouped by the subsystem or pathway that their identifiers have in BiGG, VMH, KEGG or MetaCyc, so a group may be only a fragment of its pathway.

1. Beta-D-Glucose-6-phosphate NADP+ 1-oxoreductase (G6PBDH), EC 1.1.1.49
   Nicotinamide adenine dinucleotide phosphate + Beta D glucose 6 phosphate -> 6-phospho-D-glucono-1,5-lactone + H+ + Nicotinamide adenine dinucleotide phosphate - reduced  (cytosol)
   Genes: WP_047883651.1

2. Glucose 6-phosphate dehydrogenase (G6PDH2r), EC 1.1.1.49
   D-Glucose 6-phosphate + Nicotinamide adenine dinucleotide phosphate <-> 6-phospho-D-glucono-1,5-lactone + H+ + Nicotinamide adenine dinucleotide phosphate - reduced  (cytosol)
   Genes: WP_047883651.1

3. 6-phosphogluconolactonase (PGL), EC 3.1.1.31
   6-phospho-D-glucono-1,5-lactone + H2O -> 6-Phospho-D-gluconate + H+  (cytosol)
   Genes: WP_047883561.1

4. 6-phosphogluconate dehydratase (EDD), EC 4.2.1.12
   6-Phospho-D-gluconate -> 2-Dehydro-3-deoxy-D-gluconate 6-phosphate + H2O  (cytosol)
   Genes: WP_047884992.1

5. 2-dehydro-3-deoxy-phosphogluconate aldolase (EDA), EC 4.1.2.55
   2-Dehydro-3-deoxy-D-gluconate 6-phosphate -> Glyceraldehyde 3-phosphate + Pyruvate  (cytosol)
   Genes: WP_047883477.1 or WP_047884991.1

6. Transaldolase (TALA), EC 2.2.1.2
   Glyceraldehyde 3-phosphate + Sedoheptulose 7-phosphate <-> D-Erythrose 4-phosphate + D-Fructose 6-phosphate  (cytosol)
   Genes: WP_047885204.1

7. Sedoheptulose 1,7-bisphosphate D-glyceraldehyde-3-phosphate-lyase (FBA3), EC 4.1.2.13
   Sedoheptulose 1,7-bisphosphate <-> Dihydroxyacetone phosphate + D-Erythrose 4-phosphate  (cytosol)
   Genes: WP_047886826.1

8. Phosphogluconate dehydrogenase (GND), EC 1.1.1.44
   6-Phospho-D-gluconate + Nicotinamide adenine dinucleotide phosphate -> CO2 + Nicotinamide adenine dinucleotide phosphate - reduced + D-Ribulose 5-phosphate  (cytosol)
   Genes: WP_047883562.1

9. Ribulose 5-phosphate 3-epimerase (RPE), EC 5.1.3.1
   D-Ribulose 5-phosphate <-> D-Xylulose 5-phosphate  (cytosol)
   Genes: WP_047887151.1

10. Ribose-5-phosphate isomerase (RPI), EC 5.3.1.6
   Alpha-D-Ribose 5-phosphate <-> D-Ribulose 5-phosphate  (cytosol)
   Genes: WP_047886832.1

11. Phosphofructokinase (s7p) (PFK_3), EC 2.7.1.11
   ATP + Sedoheptulose 7-phosphate -> ADP + H+ + Sedoheptulose 1,7-bisphosphate  (cytosol)
   Genes: WP_047887195.1

Genes: WP_047883477.1, WP_047884991.1, WP_047884992.1, WP_047886826.1, WP_047883651.1, WP_047883562.1, WP_047887195.1, WP_047883561.1, WP_047887151.1, WP_047886832.1, WP_047885204.1